Serratia marcescens 1274

Carbohydrate-active enzymes of this genome, by CAZy family (locus or protein name [GenBank protein]).
Taxonomy ID: 615
Lineage: cellular organisms; Bacteria; Pseudomonadati; Pseudomonadota; Gammaproteobacteria; Enterobacterales; Yersiniaceae; Serratia
Glycoside Hydrolases (GH) in 33 proteins; GlycosylTransferases (GT) in 41 proteins; Carbohydrate Esterases (CE) in 2 proteins; Auxiliary Activitys (AA) in 3 proteins; Carbohydrate-Binding Modules (CBM) in 9 proteins

GH1
  B0W01_08565 [AQT63956.1]
  B0W01_23985 [AQT66469.1]
GH2
  B0W01_18730 (LacZ) [AQT65611.1]
  B0W01_02275 [AQT62940.1]
GH3
  B0W01_00790 [AQT62693.1]
  B0W01_02530 [AQT62977.1]
  B0W01_05510 [AQT63482.1]
GH4
  B0W01_13405 [AQT64748.1]
GH13
  B0W01_10170 [AQT64223.1]
  B0W01_11660 [AQT64461.1]
  B0W01_05395 [AQT63460.1]
GH18
  B0W01_22790 [AQT66275.1]
  B0W01_11305 [AQT64405.1]
GH18+CBM12
  B0W01_06335 [AQT63615.1]
GH20
  B0W01_10150 [AQT64220.1]
  B0W01_06290 [AQT63607.1]
GH23
  B0W01_16085 [AQT65179.1]
  B0W01_20245 [AQT65855.1]
  B0W01_01475 [AQT62810.1]
  B0W01_09390 [AQT64094.1]
  B0W01_14015 [AQT64846.1]
GH23+CBM50+CBM50
  B0W01_08230 [AQT66701.1]
GH24
  B0W01_03010 [AQT63061.1]
  B0W01_06770 [AQT63679.1]
GH31
  B0W01_16335 [AQT65218.1]
GH32
  B0W01_20300 [AQT66816.1]
GH77
  B0W01_13190 [AQT64710.1]
GH102
  B0W01_15270 [AQT65052.1]
GH103
  B0W01_17280 [AQT65369.1]
GH123
  B0W01_23650 [AQT66418.1]
GH186
  B0W01_02805 (MdoG) [AQT63028.1]
GHnc
  B0W01_02605 [AQT62991.1]
GT1
  B0W01_09230 [AQT64067.1]
GT2
  B0W01_22035 [AQT66149.1]
  B0W01_12265 [AQT64564.1]
  B0W01_02800 [AQT63027.1]
  B0W01_01365 [AQT62791.1]
  B0W01_12225 [AQT64557.1]
  B0W01_22025 [AQT66147.1]
  B0W01_22350 [AQT66200.1]
  B0W01_02380 [AQT62956.1]
  B0W01_04280 [AQT63278.1]
GT4
  B0W01_04265 [AQT63275.1]
  B0W01_22030 [AQT66148.1]
  B0W01_04375 [AQT63295.1]
  B0W01_12240 [AQT64560.1]
  B0W01_12245 [AQT64561.1]
  B0W01_12275 [AQT64566.1]
  B0W01_04360 (fragment) [AQT63292.1]
GT4+GT4
  B0W01_04260 [AQT63274.1]
GT5
  B0W01_13105 [AQT64698.1]
GT9
  B0W01_12285 [AQT64568.1]
  B0W01_12250 [AQT64562.1]
  B0W01_18830 [AQT65628.1]
  B0W01_12235 [AQT64559.1]
  B0W01_12280 [AQT64567.1]
GT19
  B0W01_15445 [AQT65079.1]
GT20
  B0W01_09930 (fragment) [AQT64183.1]
GT26
  B0W01_00470 [AQT62642.1]
GT30
  B0W01_12230 [AQT64558.1]
GT35
  B0W01_13185 [AQT64709.1]
GT51
  B0W01_19840 [AQT65788.1]
  B0W01_13300 [AQT64729.1]
  B0W01_14315 [AQT64897.1]
  B0W01_15345 [AQT65063.1]
GT56
  B0W01_00480 [AQT62644.1]
GT73
  B0W01_18820 [AQT65626.1]
GT83
  B0W01_01350 [AQT62789.1]
GT119
  B0W01_06485 [AQT63636.1]
GT120
  B0W01_00475 [AQT62643.1]
GT121
  B0W01_12270 [AQT64565.1]
  B0W01_18825 [AQT65627.1]
  B0W01_19510 [AQT65732.1]
CE9
  B0W01_06320 [AQT63613.1]
CE11
  B0W01_08945 [AQT64022.1]
AA10
  B0W01_06635 [AQT63657.1]
  B0W01_16875 [AQT65311.1]
AA10+CBM73
  B0W01_07235 [AQT63752.1]
CBM48+GH13
  B0W01_13095 [AQT64696.1]
CBM50
  B0W01_14910 [AQT64994.1]
  B0W01_08675 [AQT63975.2]
  B0W01_22205 [AQT66174.1]
  B0W01_22555 [AQT66232.1]
CBM50+CBM50
  B0W01_10710 [AQT64314.1]